Organism: Macaca mulatta

Ligands in cell-cell communication lists:
- IL20: listed by ConnectomeDB2025; inferred from the human pair; PMID 11564763, 12351624
- IL22: listed by ConnectomeDB2025; inferred from the human pair; PMID 11035029
- IL24: listed by ConnectomeDB2025; inferred from the human pair; PMID 11564763, 11706020, 12351624

Receptor: IL22RA1